Phosphatidylglycerol biosynthesis in Sulfuriferula multivorans

Class: Phospholipid metabolism. Proteins placed by automatic annotation (unreviewed entries).

Sub-pathway: phosphatidylglycerol from CDP-diacylglycerol
Step 2 of 2: phosphatidylglycerophosphatase (EC 3.1.3.27). Genes: SFMTTN_2109 (A0A401JFA8)
  a 1,2-diacyl-sn-glycero-3-phospho-(1'-sn-glycero-3'-phosphate) + H2O = a 1,2-diacyl-sn-glycero-3-phospho-(1'-sn-glycerol) + phosphate [RHEA:33751]
